XMP biosynthesis via de novo pathway in Parasutterella excrementihominis YIT 11859

Class: Purine metabolism. Proteins placed by automatic annotation (unreviewed entries).

Sub-pathway: XMP from IMP
Step 1 of 1: IMP dehydrogenase (EC 1.1.1.205). Genes: guaB (HMPREF9439_00050, F3QGL1)
  IMP + NAD(+) + H2O = XMP + NADH + H(+) [RHEA:11708]
